Organism: Chinchilla lanigera
Source: Rat Genome Database Pathway Ontology annotations
Evidence codes: ISO sequence orthology

Genes annotated directly (25):
- Irf1 (interferon regulatory factor 1): ISO PMID:15141302
- Cyld (CYLD lysine 63 deubiquitinase): ISO from PID; ISO PMID:21119682
- Nfkbie (NFKB inhibitor epsilon): ISO PMID:18267068
- Skp1 (S-phase kinase associated protein 1): ISO PMID:21135871
- Nfkbib (NFKB inhibitor beta): ISO PMID:18267068
- Btrc (beta-transducin repeat containing E3 ubiquitin protein ligase): ISO PMID:21135871
- Map3k14 (mitogen-activated protein kinase kinase kinase 14): ISO from PID; ISO PMID:18267068
- Nfkb2: ISO from PID; ISO PMID:18267068
- Sharpin (SHANK associated RH domain interactor): ISO PMID:23085193
- Rel (REL proto-oncogene, NF-kB subunit): ISO from PID; ISO PMID:18267068
- Rnf31 (ring finger protein 31): ISO PMID:23085193
- Nfkbia (NFKB inhibitor alpha): ISO from PID; ISO PMID:18267068
- Ikbkg: ISO from PID; ISO PMID:18267068
- Tab1 (TGF-beta activated kinase 1 (MAP3K7) binding protein 1): ISO PMID:21135871
- Chuk: ISO from PID; ISO PMID:18267068
- Rbx1 (ring-box 1): ISO PMID:21135871
- Tab3 (TGF-beta activated kinase 1 (MAP3K7) binding protein 3): ISO PMID:21135871
- Map3k7 (mitogen-activated protein kinase kinase kinase 7): ISO PMID:21135871
- Relb (RELB proto-oncogene, NF-kB subunit): ISO from PID; ISO PMID:18267068
- Cul1 (cullin 1): ISO PMID:21135871
- Rela (RELA proto-oncogene, NF-kB subunit): ISO from PID; ISO PMID:18267068
- Ikbkb: ISO from PID; ISO PMID:18267068
- Nfkb1: ISO from PID; ISO PMID:18267068; ISO PMID:23975431
- Tab2 (TGF-beta activated kinase 1 (MAP3K7) binding protein 2): ISO PMID:21135871
- Rbck1 (RANBP2-type and C3HC4-type zinc finger containing 1): ISO PMID:23085193

Genes annotated directly: ISO from PID (27):
- Arrb2 (arrestin beta 2)
- Atm (ATM serine/threonine kinase)
- Bcl10 (BCL10 immune signaling adaptor)
- Bcl3 (BCL3 transcription coactivator)
- Birc2 (baculoviral IAP repeat containing 2)
- Csnk2a1 (casein kinase 2 alpha 1)
- Csnk2a2 (casein kinase 2 alpha 2)
- Csnk2b (casein kinase 2 beta)
- Erc1 (ELKS/RAB6-interacting/CAST family member 1)
- Lck (LCK proto-oncogene, Src family tyrosine kinase)
- Malt1 (MALT1 paracaspase)
- Mapk14 (mitogen-activated protein kinase 14)
- Nod2 (nucleotide binding oligomerization domain containing 2)
- Pik3ca (phosphatidylinositol-4,5-bisphosphate 3-kinase catalytic subunit alpha)
- Pik3r1 (phosphoinositide-3-kinase regulatory subunit 1)
- Prkca (protein kinase C alpha)
- Ran (RAN, member RAS oncogene family)
- Ripk2 (receptor interacting serine/threonine kinase 2)
- Src (SRC proto-oncogene, non-receptor tyrosine kinase)
- Sspo (SCO-spondin)
- Syk (spleen associated tyrosine kinase)
- Tnf (tumor necrosis factor)
- Tnfaip3 (TNF alpha induced protein 3)
- Tnfrsf1a (TNF receptor superfamily member 1A)
- Traf6 (TNF receptor associated factor 6)
- Ube2d3 (ubiquitin conjugating enzyme E2 D3)
- Xpo1 (exportin 1)

Pathway: nuclear factor kappa B signaling pathway
NF-kB signaling plays an essential role in the mammalian immune system. The classical/canonical pathway, downstream but not exclusively of tumor necrosis factor/receptor 1 signaling, is regarded as a paradigm of NF-kB signaling. The classical and the non-classical pathway downstream of a subset of Tnf receptor superfamily, share similar sets of core components, albeit in distinct ways. Collectively they regulate the expression of a vast array of genes.
Identifier: PW:0000499
Parent terms: is a transcription factor mediated signaling pathway; is a signaling pathway pertinent to immunity; is a transcription pathway via transcription factor mediated signaling
